Organism: Mycobacterium avium subsp. hominissuis. Proteins placed by automatic annotation (unreviewed entries).

Sub-pathway: protein N(6)-(lipoyl)lysine from octanoyl-[acyl-carrier-protein]
Step 1 of 2: lipoyl(octanoyl) transferase (EC 2.3.1.181). Genes: lipB (DFS55_15015, A0A3B6XAN4)
  octanoyl-[ACP] + L-lysyl-[protein] = N(6)-octanoyl-L-lysyl-[protein] + holo-[ACP] + H(+) [RHEA:17665]
Step 2 of 2: lipoyl synthase (EC 2.8.1.8). Genes: lipA (DFS55_15020, A0A3B6XBA3)
  [[Fe-S] cluster scaffold protein carrying a second [4Fe-4S](2+) cluster] + N(6)-octanoyl-L-lysyl-[protein] + 2 oxidized [2Fe-2S]-[ferredoxin] + 2 S-adenosyl-L-methionine + 4 H(+) = [[Fe-S] cluster scaffold protein] + N(6)-[(R)-dihydrolipoyl]-L-lysyl-[protein] + 4 Fe(3+) + 2 hydrogen sulfide + 2 5'-deoxyadenosine + 2 L-methionine + 2 reduced [2Fe-2S]-[ferredoxin] [RHEA:16585]

Pathway: protein lipoylation via endogenous pathway (protein modification) in Mycobacterium avium subsp. hominissuis.
